Organism: Brevibacillus parabrevis. Proteins placed by automatic annotation (unreviewed entries).

Sub-pathway: L-ornithine and urea from L-arginine
Step 1 of 1: arginase (EC 3.5.3.1). Genes: BPA01_44310 (A0A4Y3PW98)
  L-arginine + H2O = urea + L-ornithine [RHEA:20569]

Pathway: urea cycle (nitrogen metabolism) in Brevibacillus parabrevis.
